Glycerophospholipid metabolism in Tsuneonella dongtanensis

Class: Membrane lipid metabolism. Proteins placed by automatic annotation (unreviewed entries).

Member: glycerol-3-phosphate dehydrogenase [NAD(P)(+)] (EC 1.1.1.94); glycerol-3-phosphate dehydrogenase (NAD(+)) (EC 1.1.1.8). Genes: gpsA (A6F68_02484, A0A1B2AFQ9)
  sn-glycerol 3-phosphate + NAD(+) = dihydroxyacetone phosphate + NADH + H(+) [RHEA:11092]
  sn-glycerol 3-phosphate + NADP(+) = dihydroxyacetone phosphate + NADPH + H(+) [RHEA:11096]
